# One carbon pool by folate - Bacteroides caecimuris
KEGG pathway bcae00670
Organism: Bacteroides caecimuris (Prokaryotes > Bacteria > Bacteroidota > Bacteroides)
Genes are placed on KEGG's reference pathway by orthology. The organism may not use every step.
Only part of this genome's gene assignments is listed here.
Class: Metabolism > Metabolism of cofactors and vitamins

## C1-unit interconversion, prokaryotes (module M00140, complete in this genome)
(1) Tetrahydrofolate <=> 5,10-Methylenetetrahydrofolate. 5,10-Methylenetetrahydrofolate + Glycine + H2O <=> Tetrahydrofolate + L-Serine (R00945, EC 2.1.2.1). Catalysed by glycine hydroxymethyltransferase: glyA (A4V03_09135).
(2) 5,10-Methylenetetrahydrofolate <=> 5,10-Methenyltetrahydrofolate. 5,10-Methylenetetrahydrofolate + NADP+ <=> 5,10-Methenyltetrahydrofolate + NADPH (R01220, EC 1.5.1.5). Catalysed by methylenetetrahydrofolate dehydrogenase (NADP+) / methenyltetrahydrofolate cyclohydrolase: A4V03_12085.
(3) 5,10-Methenyltetrahydrofolate <=> 10-Formyltetrahydrofolate. 5,10-Methenyltetrahydrofolate + H2O <=> 10-Formyltetrahydrofolate + H+ (R01655, EC 3.5.4.9). Catalysed by methylenetetrahydrofolate dehydrogenase (NADP+) / methenyltetrahydrofolate cyclohydrolase: A4V03_12085.
(4) 10-Formyltetrahydrofolate <=> Tetrahydrofolate. Tetrahydrofolate + Formate + ATP <=> ADP + Orthophosphate + 10-Formyltetrahydrofolate (R00943, EC 6.3.4.3). Catalysed by formate--tetrahydrofolate ligase: A4V03_09140.

## Methionine degradation (module M00035, partly present)
(1) L-Methionine => S-Adenosyl-L-methionine. Orthophosphate + Diphosphate + S-Adenosyl-L-methionine <=> ATP + L-Methionine + H2O (R00177, EC 2.5.1.6). Catalysed by S-adenosylmethionine synthetase: A4V03_18450.
(2) S-Adenosyl-L-methionine => S-Adenosyl-L-homocysteine. S-Adenosyl-L-methionine + DNA cytosine <=> S-Adenosyl-L-homocysteine + 5-Methylcytosine in DNA (R04858, EC 2.1.1.37). Catalysed by DNA (cytosine-5)-methyltransferase 1: A4V03_04650, A4V03_05100, A4V03_17130.
(3) S-Adenosyl-L-homocysteine => L-Homocysteine. S-Adenosyl-L-homocysteine + H2O <=> Adenosine + L-Homocysteine (R00192, EC 3.13.2.1). Catalysed by adenosylhomocysteinase: A4V03_16765.
(4) L-Serine + L-Homocysteine => L-Cystathionine. Reaction R01290.

## Further reactions
* 5-Methyltetrahydrofolate <=> Tetrahydrofolate. 5-Methyltetrahydrofolate + L-Homocysteine <=> Tetrahydrofolate + L-Methionine (R00946, EC 2.1.1.13). Catalysed by 5-methyltetrahydrofolate--homocysteine methyltransferase: A4V03_05800.
* Tetrahydrofolate <=> 5,10-Methylenetetrahydrofolate. [Protein]-S8-aminomethyldihydrolipoyllysine + Tetrahydrofolate <=> Dihydrolipoylprotein + 5,10-Methylenetetrahydrofolate + Ammonia (R04125, EC 2.1.2.10). Catalysed by glycine cleavage system T protein (aminomethyltransferase): A4V03_04360.
* 5,10-Methylenetetrahydrofolate <=> Dihydrofolate. dUMP + 5,10-Methylenetetrahydrofolate <=> Dihydrofolate + dTMP (R02101, EC 2.1.1.45). Catalysed by thymidylate synthase: A4V03_13365.
* Dihydrofolate <=> Tetrahydrofolate. Tetrahydrofolate + NAD+ <=> Dihydrofolate + NADH + H+ (R00936, EC 1.5.1.3). Catalysed by dihydrofolate reductase: A4V03_13370.
* Dihydrofolate <=> Tetrahydrofolate. Tetrahydrofolate + NADP+ <=> Dihydrofolate + NADPH + H+ (R00939, EC 1.5.1.3). Catalysed by dihydrofolate reductase: A4V03_13370.
* 5,10-Methylenetetrahydrofolate => 5-Methyltetrahydrofolate. 5-Methyltetrahydrofolate + NAD+ <=> 5,10-Methylenetetrahydrofolate + NADH + H+ (R07168, EC 1.5.1.54). Catalysed by methylenetetrahydrofolate reductase (NADH): A4V03_01105.
* 5,10-Methenyltetrahydrofolate => Folinic acid. Folinic acid <=> 5,10-Methenyltetrahydrofolate + H2O (R02300, EC 2.1.2.10). Catalysed by glycine cleavage system T protein (aminomethyltransferase): A4V03_04360.
* Folinic acid => 5,10-Methenyltetrahydrofolate. ATP + Folinic acid + H+ <=> ADP + Orthophosphate + 5,10-Methenyltetrahydrofolate (R02301, EC 6.3.3.2). Catalysed by 5-formyltetrahydrofolate cyclo-ligase: A4V03_02705.
* 5,10-Methenyltetrahydrofolate => Tetrahydrofolate. 5'-Phosphoribosylglycinamide + 5,10-Methenyltetrahydrofolate + H2O <=> 5'-Phosphoribosyl-N-formylglycinamide + Tetrahydrofolate (R04326, EC 2.1.2.2). Catalysed by phosphoribosylglycinamide formyltransferase 1: A4V03_19190.
* 10-Formyltetrahydrofolate => Tetrahydrofolate. 10-Formyltetrahydrofolate + H2O <=> Formate + Tetrahydrofolate (R00944, EC 3.5.1.10). Catalysed by formyltetrahydrofolate deformylase: A4V03_11110.
* 10-Formyltetrahydrofolate <=> Tetrahydrofolate. 10-Formyltetrahydrofolate + 5'-Phosphoribosylglycinamide <=> Tetrahydrofolate + 5'-Phosphoribosyl-N-formylglycinamide (R04325, EC 2.1.2.2). Catalysed by phosphoribosylglycinamide formyltransferase 1: A4V03_19190.
* 10-Formyltetrahydrofolate <=> Tetrahydrofolate. 10-Formyltetrahydrofolate + 1-(5'-Phosphoribosyl)-5-amino-4-imidazolecarboxamide <=> Tetrahydrofolate + 1-(5'-Phosphoribosyl)-5-formamido-4-imidazolecarboxamide (R04560, EC 2.1.2.3). Catalysed by phosphoribosylaminoimidazolecarboxamide formyltransferase / IMP cyclohydrolase: A4V03_01060, A4V03_10265.
* Folate => Tetrahydrofolate. Tetrahydrofolate + 2 NAD+ <=> Folate + 2 NADH + 2 H+ (R00937, EC 1.5.1.3). Catalysed by dihydrofolate reductase: A4V03_13370.
* Folate => Tetrahydrofolate. Tetrahydrofolate + 2 NADP+ <=> Folate + 2 NADPH + 2 H+ (R00940, EC 1.5.1.3). Catalysed by dihydrofolate reductase: A4V03_13370.
* Folate <=> Dihydrofolate. Dihydrofolate + NAD+ <=> Folate + NADH + H+ (R02235, EC 1.5.1.3). Catalysed by dihydrofolate reductase: A4V03_13370.
* Folate <=> Dihydrofolate. Dihydrofolate + NADP+ <=> Folate + NADPH + H+ (R02236, EC 1.5.1.3). Catalysed by dihydrofolate reductase: A4V03_13370.

## Other genes on the map
* A4V03_07290: glycine dehydrogenase (aminomethyl-transferring) [K00281; EC 1.4.4.2]
* A4V03_18325: dihydrolipoyl dehydrogenase [K00382; EC 1.8.1.4]

## Modules complete in this genome
* Tetrahydrofolate biosynthesis, GTP => THF (M00126)
* C1-unit interconversion, prokaryotes (M00140)
* Glycine cleavage system (M00621)
